Organism: Cyclobacterium qasimii. Proteins placed by automatic annotation (unreviewed entries).

Sub-pathway: pyridoxal 5'-phosphate from pyridoxine 5'-phosphate
Step 1 of 1: pyridoxal 5'-phosphate synthase (EC 1.4.3.5). Genes: pdxH (CQA01_13220, A0A512C9A8)
  pyridoxine 5'-phosphate + O2 = pyridoxal 5'-phosphate + H2O2 [RHEA:15149]
  pyridoxamine 5'-phosphate + O2 + H2O = pyridoxal 5'-phosphate + H2O2 + NH4(+) [RHEA:15817]

Pathway: pyridoxal 5'-phosphate salvage (cofactor metabolism) in Cyclobacterium qasimii.
